Ascorbate and aldarate metabolism in unclassified Clostridium (metagenomic species pangenome msp_0454)
Subsystem of Gut microbiome atlas model msp_0454, a genome-scale metabolic model of unclassified Clostridium (metagenomic species pangenome msp_0454). It holds 7 reactions.
The model file names no subsystems; reactions are grouped by the subsystem or pathway that their identifiers have in BiGG, VMH, KEGG or MetaCyc, so a group may be only a fragment of its pathway.

1. L-Ascorbate:oxygen oxidoreductase (rxn00028), EC 1.10.3.3
   O2 + 2 L-Ascorbate + 2 H+ → 2 H2O + 2 Dehydroascorbate  (cytosol)

2. rxn00449, EC 1.1.3.8
   L-Ascorbate + H+ ⇌ L-xylo-Hexulonolactone  (cytosol)

3. 5-Dehydro-4-deoxy-D-glucarate tartronate-semialdehyde-lyase (rxn01990), EC 4.1.2.20
   5-Dehydro-4-deoxy-D-glucarate ⇌ Pyruvate + Tartronate semialdehyde  (cytosol)

4. rxn02346, EC 4.1.2.20
   Pyruvate + Tartronate semialdehyde ⇌ 2-Dehydro-3-deoxy-D-glucarate  (cytosol)

5. D-Glucuronolactone:NAD+ oxidoreductase (rxn02122), EC 1.2.1.3
   2 H2O + NAD + Glucurone → NADH + 3 H+ + D-Glucarate  (cytosol)

6. L-gulono-1,4-lactone:oxygen 3-oxidoreductase (rxn02279), EC 1.1.3.8
   O2 + L-Gulonolactone → H2O2 + L-xylo-Hexulonolactone  (cytosol)

7. rxn07489, EC 3.1.3.-
   H2O + L-Galactose 1-phosphate → Phosphate + H+ + L-Galactose  (cytosol)